Prephenate biosynthesis in Tilletiaria anomala UBC 951

Class: Metabolic intermediate biosynthesis. Proteins placed by automatic annotation (unreviewed entries).

Sub-pathway: prephenate from chorismate
Step 1 of 1: chorismate mutase (EC 5.4.99.5). Genes: K437DRAFT_262427 (A0A066W0P6)
  chorismate = prephenate [RHEA:13897]
